Organism: Kurthia sibirica. Proteins placed by automatic annotation (unreviewed entries).

Sub-pathway: glycerone phosphate from sn-glycerol 3-phosphate (anaerobic route)
Step 1 of 1: glycerol-3-phosphate dehydrogenase (EC 1.1.5.3). Genes: DEX24_15160 (A0A2U3AHY3), DEX24_01350 (A0A2U3AR09)
  a quinone + sn-glycerol 3-phosphate = dihydroxyacetone phosphate + a quinol [RHEA:18977]

Pathway: glycerol degradation via glycerol kinase pathway (polyol metabolism) in Kurthia sibirica.
